Biotin biosynthesis in Candidatus Accumulibacter cognatus

Class: Cofactor biosynthesis. Proteins placed by automatic annotation (unreviewed entries).

Sub-pathway: 7,8-diaminononanoate from 8-amino-7-oxononanoate (SAM route)
Step 1 of 1: adenosylmethionine--8-amino-7-oxononanoate transaminase (EC 2.6.1.62). Genes: bioA (AW06_004040, A0A080M122)
  (8S)-8-amino-7-oxononanoate + S-adenosyl-L-methionine = S-adenosyl-4-methylsulfanyl-2-oxobutanoate + (7R,8S)-7,8-diammoniononanoate [RHEA:16861]

Sub-pathway: biotin from 7,8-diaminononanoate
Step 1 of 2: dethiobiotin synthase (EC 6.3.3.3). Genes: bioD1 (AW06_004044, A0A080M113)
  (7R,8S)-7,8-diammoniononanoate + CO2 + ATP = (4R,5S)-dethiobiotin + ADP + phosphate + 3 H(+) [RHEA:15805]
Step 2 of 2: biotin synthase (EC 2.8.1.6). Genes: bioB_2 (AW06_002189, A0A080M643)
  (4R,5S)-dethiobiotin + (sulfur carrier)-SH + 2 reduced [2Fe-2S]-[ferredoxin] + 2 S-adenosyl-L-methionine = (sulfur carrier)-H + biotin + 2 5'-deoxyadenosine + 2 L-methionine + 2 oxidized [2Fe-2S]-[ferredoxin] [RHEA:22060]

Not placed at a step:
Member: malonyl-[acyl-carrier protein] O-methyltransferase (EC 2.1.1.197). Genes: bioC_2 (AW06_002190, A0A080MHK1)
  malonyl-[ACP] + S-adenosyl-L-methionine = malonyl-[ACP] methyl ester + S-adenosyl-L-homocysteine [RHEA:17105]
Member: 8-amino-7-oxononanoate synthase (EC 2.3.1.47). Genes: bioF (AW06_004041, A0A080MCN4)
  6-carboxyhexanoyl-[ACP] + L-alanine + H(+) = (8S)-8-amino-7-oxononanoate + holo-[ACP] + CO2 [RHEA:42288]
